# Protein modification > lipidation > glycophosphatidylinositol (GPI) anchor addition > GPI remodeling

Organism: Arabidopsis thaliana
Source: MapMan bin assignment (MapMan store resource 532)

Protein modification > lipidation > glycophosphatidylinositol (GPI) anchor addition > GPI remodeling > ethanolamine phosphate transferase (PGAP5) (1):
AT1G53710

Identifier: 18.3.4.3
Parent bin: Protein modification > lipidation > glycophosphatidylinositol (GPI) anchor addition
Child terms with annotated genes: Protein modification > lipidation > glycophosphatidylinositol (GPI) anchor addition > GPI remodeling > ethanolamine phosphate transferase (PGAP5) (1)
